Tetrahydrofolate biosynthesis in Lacibacter sediminis

Class: Cofactor biosynthesis. Proteins placed by automatic annotation (unreviewed entries).

Sub-pathway: 2-amino-4-hydroxy-6-hydroxymethyl-7,8-dihydropteridine diphosphate from 7,8-dihydroneopterin triphosphate
Step 3 of 4: dihydroneopterin aldolase (EC 4.1.2.25). Genes: folB (H4075_13065, A0A7G5XC15)
  7,8-dihydroneopterin = 6-hydroxymethyl-7,8-dihydropterin + glycolaldehyde [RHEA:10540]

Sub-pathway: 5,6,7,8-tetrahydrofolate from 7,8-dihydrofolate
Step 1 of 1: dihydrofolate reductase (EC 1.5.1.3). Genes: H4075_07455 (A0A7G5XKK8)
  (6S)-5,6,7,8-tetrahydrofolate + NADP(+) = 7,8-dihydrofolate + NADPH + H(+) [RHEA:15009]

Not placed at a step:
Other members. Genes: folK (H4075_07830, A0A7G5XML7)
